Pathway: Biosynthesis of unsaturated fatty acids - Pseudopedobacter saltans
KEGG pathway psn01040
Organism: Pseudopedobacter saltans (Prokaryotes > Bacteria > Bacteroidota > Pseudopedobacter)
The steps and any description are KEGG's general ones. This genome's genes are matched to them by orthology.
Class: Metabolism > Lipid metabolism

Reactions
Octadecanoyl-[acyl-carrier protein] => Oleoyl-[acyl-carrier protein]. Octadecanoyl-[acyl-carrier protein] + 2 Reduced ferredoxin + Oxygen + 2 H+ <=> Oleoyl-[acyl-carrier protein] + 2 Oxidized ferredoxin + 2 H2O (R03370, EC 1.14.19.2). Catalysed by acyl-[acyl-carrier protein] desaturase: Pedsa_2278.
